Organism: Clostridium magnum DSM 2767. Proteins placed by automatic annotation (unreviewed entries).

Sub-pathway: (S)-dihydroorotate from bicarbonate
Step 1 of 3: carbamoyl-phosphate synthase (glutamine-hydrolyzing) (EC 6.3.5.5); glutaminase (EC 3.5.1.2). Genes: carA_2 (CLMAG_50700, A0A162R8H5), carA_1 (CLMAG_20530, A0A162T4T2)
  hydrogencarbonate + L-glutamine + 2 ATP + H2O = carbamoyl phosphate + L-glutamate + 2 ADP + phosphate + 2 H(+) [RHEA:18633]
  L-glutamine + H2O = L-glutamate + NH4(+) [RHEA:15889]
Step 1 of 3: carbamoyl-phosphate synthase (glutamine-hydrolyzing) (EC 6.3.5.5); carbamoyl-phosphate synthase (ammonia) (EC 6.3.4.16). Genes: carB_2 (CLMAG_20540, A0A161WKJ1), carB_4 (CLMAG_50710, A0A162R8J7)
  hydrogencarbonate + L-glutamine + 2 ATP + H2O = carbamoyl phosphate + L-glutamate + 2 ADP + phosphate + 2 H(+) [RHEA:18633]
  hydrogencarbonate + NH4(+) + 2 ATP = carbamoyl phosphate + 2 ADP + phosphate + 2 H(+) [RHEA:18029]
Step 2 of 3: aspartate carbamoyltransferase (EC 2.1.3.2). Genes: pyrB (CLMAG_04810, A0A168DYF0)
  carbamoyl phosphate + L-aspartate = N-carbamoyl-L-aspartate + phosphate + H(+) [RHEA:20013]
Step 3 of 3: dihydroorotase (EC 3.5.2.3). Genes: pyrC (CLMAG_04830, A0A168DYG4)
  (S)-dihydroorotate + H2O = N-carbamoyl-L-aspartate + H(+) [RHEA:24296]

Sub-pathway: orotate from (S)-dihydroorotate (NAD(+) route)
Step 1 of 1: dihydroorotate dehydrogenase (NAD(+)) (EC 1.3.1.14). Genes: pyrD (CLMAG_04860, A0A168DYJ6)
  (S)-dihydroorotate + NAD(+) = orotate + NADH + H(+) [RHEA:13513]
  (S)-dihydroorotate + A = orotate + AH2 [RHEA:18073]

Sub-pathway: UMP from orotate
Step 1 of 2: orotate phosphoribosyltransferase (EC 2.4.2.10). Genes: pyrE (CLMAG_04870, A0A168DYL3)
  orotidine 5'-phosphate + diphosphate = orotate + 5-phospho-alpha-D-ribose 1-diphosphate [RHEA:10380]
Step 2 of 2: orotidine-5'-phosphate decarboxylase (EC 4.1.1.23). Genes: pyrF (CLMAG_04840, A0A161X1V3)
  orotidine 5'-phosphate + H(+) = UMP + CO2 [RHEA:11596]

Not placed at a step:
Other members. Genes: pyrK_2 (CLMAG_04850, A0A161Y5F7)

Pathway: UMP biosynthesis via de novo pathway (pyrimidine metabolism) in Clostridium magnum DSM 2767.
